Protein modification > phosphorylation > protein dual-specifity phosphatase families > MAP-kinase phosphatase
Arabidopsis thaliana, MapMan bin assignment (PLAZA 5.0)

Identifier: 18.4.27.1
Parent bin: Protein modification > phosphorylation > protein dual-specifity phosphatase families

Genes assigned to this bin (4):
PHS1, DSPTP1, IBR5, MKP2
